DUMP biosynthesis in Hymenobacter mucosus

Class: Pyrimidine metabolism. Proteins placed by automatic annotation (unreviewed entries).

Sub-pathway: dUMP from dCTP (dUTP route)
Step 2 of 2: dUTP diphosphatase (EC 3.6.1.23). Genes: dut (SAMN06269173_11912, A0A239B7P2)
  dUTP + H2O = dUMP + diphosphate + H(+) [RHEA:10248]
